Terpenoid backbone biosynthesis - Christiangramia fulva
KEGG pathway grs00900
Organism: Christiangramia fulva (Prokaryotes > Bacteria > Bacteroidota > Christiangramia)
Derived from the reference map by orthology, which does not show that the pathway is active here.
Class: Metabolism > Metabolism of terpenoids and polyketides

C10-C20 isoprenoid biosynthesis, bacteria (module M00364, complete in this genome)
1. Dimethylallyl diphosphate + Isopentenyl diphosphate => Geranyl diphosphate. Dimethylallyl diphosphate + Isopentenyl diphosphate <=> Diphosphate + Geranyl diphosphate (R01658, EC 2.5.1.1). Catalysed by geranylgeranyl diphosphate synthase, type II: C7S20_06940.
2. Geranyl diphosphate + Isopentenyl diphosphate => trans,trans-Farnesyl diphosphate. Geranyl diphosphate + Isopentenyl diphosphate <=> Diphosphate + trans,trans-Farnesyl diphosphate (R02003, EC 2.5.1.10). Catalysed by geranylgeranyl diphosphate synthase, type II: C7S20_06940.
3. trans,trans-Farnesyl diphosphate + Isopentenyl diphosphate => Geranylgeranyl diphosphate. trans,trans-Farnesyl diphosphate + Isopentenyl diphosphate <=> Diphosphate + Geranylgeranyl diphosphate (R02061, EC 2.5.1.29). Catalysed by geranylgeranyl diphosphate synthase, type II: C7S20_06940.

C5 isoprenoid biosynthesis, mevalonate pathway (module M00095, partly present)
1. Acetyl-CoA <=> Acetoacetyl-CoA. 2 Acetyl-CoA <=> CoA + Acetoacetyl-CoA (R00238, EC 2.3.1.9). Catalysed by acetyl-CoA C-acetyltransferase: C7S20_14025.
2. Acetoacetyl-CoA + Acetyl-CoA => (S)-3-Hydroxy-3-methylglutaryl-CoA. Reaction R01978. No gene is listed for this step.
3. (S)-3-Hydroxy-3-methylglutaryl-CoA => (R)-Mevalonate. Reaction R02082. No gene is listed for this step.
4. (R)-Mevalonate => (R)-5-Phosphomevalonate. ATP + (R)-Mevalonate <=> ADP + (R)-5-Phosphomevalonate (R02245, EC 2.7.1.36). Catalysed by mevalonate kinase: C7S20_03880.
5. (R)-5-Phosphomevalonate => (R)-5-Diphosphomevalonate. Reaction R03245. No gene is listed for this step.
6. (R)-5-Diphosphomevalonate => Isopentenyl diphosphate. ATP + (R)-5-Diphosphomevalonate <=> ADP + Orthophosphate + Isopentenyl diphosphate + CO2 (R01121, EC 4.1.1.33). Catalysed by diphosphomevalonate decarboxylase: mvaD (C7S20_03870).
7. Isopentenyl diphosphate <=> Dimethylallyl diphosphate (R01123, EC 5.3.3.2). Catalysed by isopentenyl-diphosphate Delta-isomerase: C7S20_11130.

Further reactions
  (S)-3-Hydroxy-3-methylglutaryl-CoA <=> (R)-Mevalonate. (R)-Mevalonate + CoA + 2 NAD+ <=> (S)-3-Hydroxy-3-methylglutaryl-CoA + 2 NADH + 2 H+ (R02081, EC 1.1.1.88). Catalysed by hydroxymethylglutaryl-CoA reductase: C7S20_03070.
  D-Glyceraldehyde 3-phosphate + Pyruvate <=> 1-Deoxy-D-xylulose 5-phosphate. Pyruvate + D-Glyceraldehyde 3-phosphate <=> 1-Deoxy-D-xylulose 5-phosphate + CO2 (R05636, EC 2.2.1.7). Catalysed by 1-deoxy-D-xylulose-5-phosphate synthase: dxs (C7S20_04750).
  trans,trans-Farnesyl diphosphate => di-trans,poly-cis-Undecaprenyl diphosphate. trans,trans-Farnesyl diphosphate + 8 Isopentenyl diphosphate <=> di-trans,poly-cis-Undecaprenyl diphosphate + 8 Diphosphate (R06447, EC 2.5.1.31). Catalysed by undecaprenyl diphosphate synthase: C7S20_08720.
  trans,trans-Farnesyl diphosphate => all-trans-Octaprenyl diphosphate. trans,trans-Farnesyl diphosphate + 5 Isopentenyl diphosphate <=> all-trans-Octaprenyl diphosphate + 5 Diphosphate (R09248, EC 2.5.1.90). Catalysed by octaprenyl-diphosphate synthase: C7S20_09635.
  S-Farnesyl protein => Protein C-terminal S-farnesyl-L-cysteine. S-Farnesyl protein + H2O <=> Protein C-terminal S-farnesyl-L-cysteine + Peptide (R09845, EC 3.4.24.84). Catalysed by STE24 endopeptidase: C7S20_12035.

Modules complete in this genome
  C10-C20 isoprenoid biosynthesis, bacteria (M00364)
